# Protein translocation > peroxisome > importomer translocation system > receptor monoubiquitination system

Organism: Lactuca sativa
Source: MapMan bin assignment (PLAZA 5.0)

Protein translocation > peroxisome > importomer translocation system > receptor monoubiquitination system > ubiquitin conjugating component Pex4 (1):
Lsat_1_v5_gn_6_66261

Protein translocation > peroxisome > importomer translocation system > receptor monoubiquitination system > ubiquitin ligase component Pex12 (1):
- Lsat_1_v5_gn_8_25181

Protein translocation > peroxisome > importomer translocation system > receptor monoubiquitination system > membrane anchor component Pex22 (5):
- Lsat_1_v5_gn_3_136420
- Lsat_1_v5_gn_3_43721
- Lsat_1_v5_gn_4_69321
- Lsat_1_v5_gn_6_102801
- Lsat_1_v5_gn_8_129400

Identifier: 23.4.1.3
Parent bin: Protein translocation > peroxisome > importomer translocation system
Child terms with annotated genes: Protein translocation > peroxisome > importomer translocation system > receptor monoubiquitination system > ubiquitin conjugating component Pex4 (1); Protein translocation > peroxisome > importomer translocation system > receptor monoubiquitination system > ubiquitin ligase component Pex12 (1); Protein translocation > peroxisome > importomer translocation system > receptor monoubiquitination system > membrane anchor component Pex22 (5)
